Target: Uhrf2
Organism: Mus musculus (translated from human by orthology)
Identifier: Q7TMI3
Protein name: E3 ubiquitin-protein ligase UHRF2

Regulation collected from pathway and interaction resources:
Cdk2 (Cyclin-dependent kinase 2) activates Uhrf2 [BioGRID, HINT, HPRD, IntAct, Lit-BM-17, PhosphoPoint, SPIKE, Wang; PMID 33876395, 15178429, 21952639, 17145710]
Ar (Androgen receptor) regulates transcription of Uhrf2 [HTRIdb; PMID 20610535]
Foxp3 (Forkhead box protein P3) regulates transcription of Uhrf2 [HTRIdb; PMID 20554955]
Prdm14 (PR domain zinc finger protein 14) regulates transcription of Uhrf2 [HOCOMOCO, PAZAR, DoRothEA confidence C; PMID 20953172]
Binding partners, no direction known: Smad4 [HPRD, SPIKE; PMID 15231748]; Ube2d3 [HINT, SPIKE; PMID 30392931, 19690564]; Uhrf2 [HINT, HPRD; PMID 14741369, 24813944, 29506131]